EMBL GEMs Streptococcus halotolerans HTS9: Purine and Pyrimidine Biosynthesis
Organism: Streptococcus halotolerans HTS9
17 reactions and 11 genes.
The model file names no subsystems; reactions are grouped by the subsystem or pathway that their identifiers have in BiGG, VMH, KEGG or MetaCyc, so a group may be only a fragment of its pathway.

reaction | equation | compartment | EC | gene rule | PMID
Aminoimidazole riboside kinase | ATP + Aminoimidazole-riboside -> ADP + 5-amino-1-(5-phospho-D-ribosyl)imidazole + H+ | cytosol | - | - | -
Aspartate carbamoyltransferase | L-Aspartate + Carbamoyl phosphate -> N-Carbamoyl-L-aspartate + H+ + Phosphate | cytosol | 2.1.3.2 | WP_062709058.1 | -
Dihydroorotase | (S)-Dihydroorotate + H2O <-> N-Carbamoyl-L-aspartate + H+ | cytosol | 3.5.2.3 | WP_062708767.1 | -
Dihydoorotic acid dehydrogenase  irreversible | (S)-Dihydroorotate + O2 -> Hydrogen peroxide + Orotate | cytosol | 1.3.99.11 | WP_062712073.1 | -
Orotate phosphoribosyltransferase | Orotidine 5'-phosphate + Diphosphate <-> Orotate + 5-Phospho-alpha-D-ribose 1-diphosphate | cytosol | 2.4.2.10 | WP_062708784.1 | -
Orotidine-5'-phosphate decarboxylase | H+ + Orotidine 5'-phosphate -> CO2 + UMP | cytosol | 4.1.1.23 | WP_062708788.1 | -
Phosphoribosylaminoimidazolesuccinocarboxamide synthase | 5-amino-1-(5-phospho-D-ribosyl)imidazole-4-carboxylate + L-Aspartate + ATP -> (S)-2-[5-Amino-1-(5-phospho-D-ribosyl)imidazole-4-carboxamido]succinate + ADP + H+ + Phosphate | cytosol | 6.3.2.6 | - | -
Adenylosuccinate lyase | (S)-2-[5-Amino-1-(5-phospho-D-ribosyl)imidazole-4-carboxamido]succinate <-> 5-Amino-1-(5-Phospho-D-ribosyl)imidazole-4-carboxamide + Fumarate | cytosol | 4.3.2.2 | WP_062712515.1 | -
Phosphoribosylaminoimidazolecarboxamide formyltransferase | 10-Formyltetrahydrofolate + 5-Amino-1-(5-Phospho-D-ribosyl)imidazole-4-carboxamide <-> 5-Formamido-1-(5-phospho-D-ribosyl)imidazole-4-carboxamide + 5,6,7,8-Tetrahydrofolate | cytosol | 2.1.2.3 | - | -
IMP cyclohydrolase | H2O + IMP <-> 5-Formamido-1-(5-phospho-D-ribosyl)imidazole-4-carboxamide | cytosol | 3.5.4.10 | - | -
Adenylsuccinate lyase | N6-(1,2-Dicarboxyethyl)-AMP <-> AMP + Fumarate | cytosol | 4.3.2.2 | WP_062712515.1 | -
Fumarate dependent DHORD | (S)-Dihydroorotate + Fumarate -> Orotate + Succinate | cytosol | 1.3.98.1 | WP_062712073.1 | -
Adenylosuccinate synthase | L-Aspartate + GTP + IMP -> N6-(1,2-Dicarboxyethyl)-AMP + GDP + 2 H+ + Phosphate | cytosol | 6.3.4.4 | WP_062710456.1 | -
Guanylate kinase  GMPdATP | DATP + GMP <-> DADP + GDP | cytosol | 2.7.4.8 | WP_062709896.1 | -
GMP reductase | GMP + 2 H+ + NADPH -> IMP + NADP+ + Ammonium | cytosol | 1.7.1.7 | WP_062708703.1 | -
IMP dehydrogenase | H2O + IMP + NAD+ -> H+ + NADH + Xanthosine 5'-phosphate | cytosol | 1.1.1.205 | WP_062710914.1 | -
GMP synthase | ATP + L-Glutamine + H2O + Xanthosine 5'-phosphate -> AMP + L-Glutamate + GMP + 2 H+ + Diphosphate | cytosol | 6.3.5.2 | WP_062708243.1 | -

Genes: WP_062712515.1, WP_062710456.1, WP_062709058.1, WP_062712073.1, WP_062708767.1, WP_062709896.1, WP_062708703.1, WP_062708243.1, WP_062710914.1, WP_062708788.1, WP_062708784.1